Organism: Solanum tuberosum. Proteins placed by automatic annotation (unreviewed entries).

Sub-pathway: (R)-lactate from methylglyoxal
Step 1 of 2: lactoylglutathione lyase (EC 4.4.1.5). Genes: GLX-I (E5LAF9), LOC102600375 (M0ZHD0), LOC102577546 (M1AE74), PGSC0003DMG400009601 (M1AKN9), LOC102599485 (M1BCZ9)
  (R)-S-lactoylglutathione = methylglyoxal + glutathione [RHEA:19069]

Pathway: methylglyoxal degradation (secondary metabolite metabolism) in Solanum tuberosum.
